Glycerophospholipid metabolism in Nakamurella antarctica

Class: Membrane lipid metabolism. Proteins placed by automatic annotation (unreviewed entries).

Member: glycerol-3-phosphate dehydrogenase [NAD(P)(+)] (EC 1.1.1.94); glycerol-3-phosphate dehydrogenase (NAD(+)) (EC 1.1.1.8). Genes: gpsA (EH165_10285, A0A3G8ZS04)
  sn-glycerol 3-phosphate + NAD(+) = dihydroxyacetone phosphate + NADH + H(+) [RHEA:11092]
  sn-glycerol 3-phosphate + NADP(+) = dihydroxyacetone phosphate + NADPH + H(+) [RHEA:11096]
